A KEGG organism pathway
Organism: Methylibium petroleiphilum (Prokaryotes > Bacteria > Betaproteobacteria > Methylibium)
Projected from a reference pathway through KEGG orthologs, so not all of it need apply to this organism.

Interactions and regulation (reference wiring, genes placed by orthology):
  Mpe_A2755 [qseC] activates Mpe_A2754 [qseB] and Mpe_A2502 [kdpE] by phosphorylation.
  Mpe_A2754 [qseB] induces expression of flhD and motA.
  Mpe_A2754 [qseB] represses expression of Mpe_A2603 [fusR].

Genes:
  Mpe_A1991: RNA-binding protein Hfq [K03666]
  Mpe_A3463: anthranilate synthase, component I [K01657; EC 4.1.3.27]
  Mpe_A3462: anthranilate synthase, component II [K01658; EC 4.1.3.27]
  Mpe_A3771: 3-deoxy-D-arabinoheptulosonate-7-phosphate synthase [K01626; EC 2.5.1.54]
  Mpe_A2755: sensor protein qseC [K07645; EC 2.7.13.3]
  Mpe_A2754: two-component system response regulator [K07666]
  flhD (Mpe_A2869): transcriptional regulator [K02403]
  motA (Mpe_A2870): flagellar motor component [K02402]
  Mpe_A2502: two-component response regulator of kdp operon [K07667]
  Mpe_A2603: two component transcriptional regulator, LuxR family [K20264]
  Mpe_A3374: ABC transporter substrate-binding protein [K02055]
  Mpe_A3372: ABC transporter permease protein [K02053]
  Mpe_A3373: ABC transporter permease protein [K02054]
  Mpe_A3375: ABC transporter ATP-binding protein [K02052]
  Mpe_A1940: putative secreted substrate binding protein [K01999]
  Mpe_B0565: amino acid/amide ABC transporter substrate-binding protein, HAAT family [K01999]
  Mpe_A3756: putative substrate-binding periplasmic (pbp) ABC transporter protein [K01999]
  Mpe_A1770: putative leu/ile/val-binding precursor signal peptide protein [K01999]
  Mpe_A3673: putative urea/short-chain amide transport system substrate-binding protein [K01999]
  Mpe_A3757: putative branched-chain amino acid transport permease [K01997]
  Mpe_B0568: amino acid/amide ABC transporter membrane protein 1, HAAT family [K01997]
  Mpe_A1771: putative amino acid transmembrane transmembrane protein [K01997]
  Mpe_A1123: putative amino-acid transmembrane ABC transporter protein [K01997]
  Mpe_A3674: putative urea/short-chain amide transport system permease protein [K01997]
  Mpe_A3675: putative branched-chain amino acid transport system ATP-binding protein [K01995]
  Mpe_A1772: putative amino acid transport system permease lipoprotein transmembrane [K01998]
  Mpe_A1124: putative transport system permease protein [K01998]
  Mpe_B0567: putative branched-chain amino acid transport system permease [K01998]
  Mpe_A3758: putative branched-chain amino acid transport permease [K01998]
  Mpe_A3754: ABC transporter ATP-binding protein [K01995]
  Mpe_A1773: putative amino-acid ATP-binding ABC transporter protein [K01995]
  Mpe_A1125: putative ABC transporter ATP-binding protein [K01995]
  Mpe_B0569: amino acid/amide ABC transporter ATP-binding protein 1, HAAT family [K01995]
  Mpe_A1774: putative amino-acid ATP-binding ABC transporter protein [K01996]
  Mpe_A1126: putative amino acid ATP-binding ABC transporter protein [K01996]
  Mpe_B0564: amino acid/amide ABC transporter ATP-binding protein 2, HAAT family [K01996]
  Mpe_A3755: ABC transporter ATP-binding protein [K01996]
  Mpe_A3676: putative branched-chain amino acid transport system ATP-binding protein [K01996]
  Mpe_B0246: enoyl-CoA hydratase/carnithine racemase-like protein [K13816]
  Mpe_A1877: hypothetical protein [K20276]
  Mpe_A0353: putative long-chain-fatty-acid--CoA ligase protein [K01897; EC 6.2.1.3]
  Mpe_A3572: putative long-chain-fatty-acid--CoA ligase protein [K01897; EC 6.2.1.3]
  Mpe_A2687: putative long-chain-fatty-acid CoA ligase [K01897; EC 6.2.1.3]
  Mpe_A2668: long-chain acyl-CoA synthetases (AMP-forming) [K01897; EC 6.2.1.3]
  Mpe_A1119: catabolite gene activator (cAMP receptor protein) (cAMP-regulatory protein) [K10914]
  Mpe_A1951: transcriptional regulator, Crp/Fnr family [K10914]
  Mpe_A3813: cAMP-dependent protein kinase - catabolite gene activator and regulatory subunit [K10914]
  crp (Mpe_A3761): cAMP-binding domain protein [K10914]
  Mpe_A2945: 5-amino-6-(5-phosphoribosylamino)uracil reductase / diaminohydroxyphosphoribosylaminopyrimidine deaminase [K11752; EC 3.5.4.26, 1.1.1.193]
  Mpe_A2963: putative outer membrane drug efflux lipoprotein [K18139]
  Mpe_A1097: putative binding-dependent transport protein (periplasmic) [K02035]
  Mpe_A3695: putative binding protein component of ABC transporter [K02035]
  nikB (Mpe_A1751): IM pore protein [K02033]
  nikB (Mpe_A3120): IM pore protein [K02033]
  nikB (Mpe_A3694): IM pore protein [K02033]
  nikD (Mpe_A1752): ABC type ATPase [K02034]
  nikC (Mpe_A3119): IM pore protein [K02034]
  nikC (Mpe_A3693): IM pore protein [K02034]
  Mpe_A1753: ATPase component ABC-type dipeptide/oligopeptide/nickel transport system [K02031, K02032]
  nikD (Mpe_A3118): ABC type ATPase [K02031]
  nikE (Mpe_A3692): ABC type ATPase [K02031, K02032]
  nikE (Mpe_A3117): ABC type ATPase [K02032]
  Mpe_A3825: protein translocase subunit yidC [K03217]
  Mpe_A0261: hypothetical protein [K14645; EC 3.4.21.-]
  Mpe_A3457: protein translocase subunit secE/sec61 gamma [K03073]
  Mpe_A1402: protein translocase subunit secG [K03075]
  Mpe_A3423: protein translocase subunit secY/sec61 alpha [K03076]
  Mpe_A0276: protein translocase subunit yajC [K03210]
  Mpe_A2744: protein translocase subunit secA [K03070; EC 7.4.2.8]
  Mpe_A3222: signal recognition particle-docking protein FtsY [K03110]
  Mpe_A0716: protein translocase subunit secB [K03071]
  Mpe_A3220: signal recognition particle subunit FFH/SRP54 (srp54) [K03106; EC 3.6.5.4]

This pathway is Quorum sensing - Methylibium petroleiphilum.
KEGG pathway mpt02024
Class: Cellular Processes > Cellular community - prokaryotes
